Selenocysteinyl-tRNA(Sec) biosynthesis in Thioalkalivibrio paradoxus ARh 1

Class: Aminoacyl-tRNA biosynthesis. Proteins placed by automatic annotation (unreviewed entries).

Sub-pathway: L-seryl-tRNA(Sec) from L-serine and tRNA(Sec)
Step 1 of 1: serine--tRNA ligase (EC 6.1.1.11). Genes: serS (THITH_06565, W0DLU9)
  tRNA(Ser) + L-serine + ATP = L-seryl-tRNA(Ser) + AMP + diphosphate + H(+) [RHEA:12292]
  tRNA(Sec) + L-serine + ATP = L-seryl-tRNA(Sec) + AMP + diphosphate + H(+) [RHEA:42580]

Sub-pathway: selenocysteinyl-tRNA(Sec) from L-seryl-tRNA(Sec) (bacterial route)
Step 1 of 1: L-seryl-tRNA(Sec) selenium transferase (EC 2.9.1.1). Genes: selA (THITH_11720, W0DP80)
  L-seryl-tRNA(Sec) + selenophosphate + H(+) = L-selenocysteinyl-tRNA(Sec) + phosphate [RHEA:22728]
